Chlorocyclohexane and chlorobenzene degradation in unclassified Prevotellaceae (metagenomic species pangenome msp_0495)
Subsystem of Gut microbiome atlas model msp_0495, a genome-scale metabolic model of unclassified Prevotellaceae (metagenomic species pangenome msp_0495). It holds 5 reactions.
The model file names no subsystems; reactions are grouped by the subsystem or pathway that their identifiers have in BiGG, VMH, KEGG or MetaCyc, so a group may be only a fragment of its pathway.

- H2O + Chloroacetic acid <-> H+ + Cl- + Glycolate in the cytosol. Chloroacetic acid halidohydrolase (EC 3.8.1.2, 3.8.1.3), no gene assigned.
- H2O + 1,3,4,6-Tetrachloro-1,4-cyclohexadiene <-> H+ + Cl- + 2,4,5-Trichloro-2,5-cyclohexadiene-1-ol in the cytosol. 1,3,4,6-Tetrachloro-1,4-cyclohexadiene chlorohydrolase (EC 3.8.1.5), no gene assigned.
- H2O + 2,4,5-Trichloro-2,5-cyclohexadiene-1-ol <-> H+ + Cl- + 2,5-Dichloro-2,5-cyclohexadiene-1,4-diol in the cytosol. rxn03671 (EC 3.8.1.5), no gene assigned.
- H2O + beta-BHC <-> H+ + Cl- + beta-2,3,4,5,6-Pentachlorocyclohexanol in the cytosol. beta-hexachlorocyclohexane halidohydrolase (EC 3.8.1.5), no gene assigned.
- H2O + beta-2,3,4,5,6-Pentachlorocyclohexanol <-> H+ + Cl- + beta-2,3,5,6-Tetrachloro-1,4-cyclohexanediol in the cytosol. beta-2,3,4,5,6-Pentachlorocyclohexanol halidohydrolase (EC 3.8.1.5), no gene assigned.